Pantothenate/CoA biosynthesis in Vescimonas fastidiosa MM35

Genome GCF_018326305.1 (Clostridia); 2 of 13 orthologous groups present.

- CoaD, Phosphopantetheine adenylyltransferase (COG0669; EC 2.7.7.3): KI236_RS00395 (WP_212818342.1, 160 aa)
  (R)-4'-phosphopantetheine + ATP + H(+) = 3'-dephospho-CoA + diphosphate
- CoaE, Dephospho-CoA kinase (COG0237; EC 2.7.1.24): KI236_RS05825 (WP_212820122.1, 542 aa)
  3'-dephospho-CoA + ATP = ADP + CoA + H(+)
Not found in this genome: PanB (COG0413), PanE (COG1893), PanD (COG0853), GadA (COG0076), PanC (COG0414), aPPS (COG1701), CoaA (COG1072), PanK (COG5146), PoK (COG1829), CoaBC (COG0452), CAB4 (COG1019)
